Organism: Copsychus sechellarum. Proteins placed by automatic annotation (unreviewed entries).

Sub-pathway: CDP-diacylglycerol from sn-glycerol 3-phosphate
Step 3 of 3: phosphatidate cytidylyltransferase (EC 2.7.7.41). Genes: Cds2 (COPSEC_R09421, A0A851W3J5)
  a 1,2-diacyl-sn-glycero-3-phosphate + CTP + H(+) = a CDP-1,2-diacyl-sn-glycerol + diphosphate [RHEA:16229]
  1-octadecanoyl-2-(5Z,8Z,11Z,14Z-eicosatetraenoyl)-sn-glycero-3-phosphate + CTP + H(+) = 1-octadecanoyl-2-(5Z,8Z,11Z,14Z-eicosatetraenoyl)-sn-glycero-3-cytidine-5'-diphosphate + diphosphate [RHEA:45648]
  1,2-di-(9Z,12Z-octadecadienoyl)-sn-glycero-3-phosphate + CTP + H(+) = 1,2-di-(9Z,12Z-octadecadienoyl)-sn-glycero-3-cytidine-5'-diphosphate + diphosphate [RHEA:45672]
  1,2-di-(5Z,8Z,11Z,14Z)-eicosatetraenoyl-sn-glycero-3-phosphate + CTP + H(+) = 1,2-di-(5Z,8Z,11Z,14Z-eicosatetraenoyl)-sn-glycero-3-cytidine-5'-diphosphate + diphosphate [RHEA:45656]
  1,2-di-(9Z-octadecenoyl)-sn-glycero-3-phosphate + CTP + H(+) = 1,2-di-(9Z-octadecenoyl)-sn-glycero-3-cytidine-5'-diphosphate + diphosphate [RHEA:45676]
  1-octadecanoyl-2-(9Z,12Z-octadecadienoyl)-sn-glycero-3-phosphate + CTP + H(+) = 1-octadecanoyl-2-(9Z,12Z-octadecadienoyl)-sn-glycero-3-cytidine-5'-diphosphate + diphosphate [RHEA:45660]
  1-octadecanoyl-2-(4Z,7Z,10Z,13Z,16Z,19Z-docosahexaenoyl)-sn-glycero-3-phosphate + CTP + H(+) = 1-octadecanoyl-2-(4Z,7Z,10Z,13Z,16Z,19Z-docosahexaenoyl)-sn-glycero-3-cytidine-5'-diphosphate + diphosphate [RHEA:45668]
  1-hexadecanoyl-2-(5Z,8Z,11Z,14Z-eicosatetraenoyl)-sn-glycero-3-phosphate + CTP + H(+) = 1-hexadecanoyl-2-(5Z,8Z,11Z,14Z-eicosatetraenoyl)-sn-glycero-3-cytidine-5'-diphosphate + diphosphate [RHEA:45652]
  1-octadecanoyl-2-(9Z-octadecenoyl)-sn-glycero-3-phosphate + CTP + H(+) = 1-octadecanoyl-2-(9Z-octadecenoyl)-sn-glycero-3-cytidine-5'-diphosphate + diphosphate [RHEA:45664]
Step 3 of 3: phosphatidate cytidylyltransferase (EC 2.7.7.41). Genes: Cds1 (COPSEC_R06592, A0A851VLP6)
  a 1,2-diacyl-sn-glycero-3-phosphate + CTP + H(+) = a CDP-1,2-diacyl-sn-glycerol + diphosphate [RHEA:16229]
  1,2-di-(9Z-octadecenoyl)-sn-glycero-3-phosphate + CTP + H(+) = 1,2-di-(9Z-octadecenoyl)-sn-glycero-3-cytidine-5'-diphosphate + diphosphate [RHEA:45676]
  1-hexadecanoyl-2-(5Z,8Z,11Z,14Z-eicosatetraenoyl)-sn-glycero-3-phosphate + CTP + H(+) = 1-hexadecanoyl-2-(5Z,8Z,11Z,14Z-eicosatetraenoyl)-sn-glycero-3-cytidine-5'-diphosphate + diphosphate [RHEA:45652]
  1-octadecanoyl-2-(5Z,8Z,11Z,14Z-eicosatetraenoyl)-sn-glycero-3-phosphate + CTP + H(+) = 1-octadecanoyl-2-(5Z,8Z,11Z,14Z-eicosatetraenoyl)-sn-glycero-3-cytidine-5'-diphosphate + diphosphate [RHEA:45648]
  1-octadecanoyl-2-(9Z-octadecenoyl)-sn-glycero-3-phosphate + CTP + H(+) = 1-octadecanoyl-2-(9Z-octadecenoyl)-sn-glycero-3-cytidine-5'-diphosphate + diphosphate [RHEA:45664]
  1,2-di-(9Z,12Z-octadecadienoyl)-sn-glycero-3-phosphate + CTP + H(+) = 1,2-di-(9Z,12Z-octadecadienoyl)-sn-glycero-3-cytidine-5'-diphosphate + diphosphate [RHEA:45672]
  1-octadecanoyl-2-(4Z,7Z,10Z,13Z,16Z,19Z-docosahexaenoyl)-sn-glycero-3-phosphate + CTP + H(+) = 1-octadecanoyl-2-(4Z,7Z,10Z,13Z,16Z,19Z-docosahexaenoyl)-sn-glycero-3-cytidine-5'-diphosphate + diphosphate [RHEA:45668]
  1-octadecanoyl-2-(9Z,12Z-octadecadienoyl)-sn-glycero-3-phosphate + CTP + H(+) = 1-octadecanoyl-2-(9Z,12Z-octadecadienoyl)-sn-glycero-3-cytidine-5'-diphosphate + diphosphate [RHEA:45660]
  1,2-di-(5Z,8Z,11Z,14Z)-eicosatetraenoyl-sn-glycero-3-phosphate + CTP + H(+) = 1,2-di-(5Z,8Z,11Z,14Z-eicosatetraenoyl)-sn-glycero-3-cytidine-5'-diphosphate + diphosphate [RHEA:45656]

Not placed at a step:
Other members. Genes: Tamm41 (COPSEC_R09553, A0A851VET7)

Pathway: CDP-diacylglycerol biosynthesis (phospholipid metabolism) in Copsychus sechellarum.
